Organism: Rheinheimera mangrovi LHK132, genome GCF_003990335.1 (Gammaproteobacteria); 10 of 11 orthologous groups of one pathway present.

- PrsA, Phosphoribosylpyrophosphate synthetase (COG0462; EC 2.7.6.1): EK374_RS15770 (WP_127025517.1, 314 aa)
- HisG, ATP phosphoribosyltransferase (COG0040; EC 2.4.2.17): EK374_RS06180 (WP_127021133.1, 300 aa)
- HisI2, Phosphoribosyl-ATP pyrophosphohydrolase (COG0140; EC 3.6.1.31): EK374_RS06145 (WP_127021119.1, 211 aa)
- HisI1, Phosphoribosyl-AMP cyclohydrolase (COG0139; EC 3.5.4.19): EK374_RS06145 (WP_127021119.1, 211 aa)
- HisA, Phosphoribosylformimino-5-aminoimidazole carboxamide ribonucleotide (ProFAR) isomerase (COG0106; EC 5.3.1.16): EK374_RS06155 (WP_127021123.1, 245 aa)
- HisF, Imidazole glycerol-phosphate, synthase subunit (COG0107; EC 4.3.2.10): EK374_RS06150 (WP_127021121.1, 257 aa), EK374_RS07695 (WP_127021668.1, 254 aa)
- HisH, Imidazole glycerol-phosphate synthase, glutamine amidotransferase subunit (COG0118; EC 4.3.2.10): EK374_RS06160 (WP_127021125.1, 200 aa), EK374_RS07690 (WP_127021666.1, 204 aa)
- HisB2, Imidazole glycerol-phosphate dehydratase (COG0131; EC 4.2.1.19): EK374_RS06165 (WP_127021127.1, 356 aa)
- HisB1/GmhB, Histidinol phosphatase, HAD superfamily (COG0241; EC 3.1.3.15): EK374_RS01835 (WP_127019596.1, 185 aa), EK374_RS06165 (WP_127021127.1, 356 aa)
- HisD, Histidinol dehydrogenase (COG0141; EC 1.1.1.23): EK374_RS06175 (WP_127021131.1, 447 aa)
Not found in this genome: HIS2 (COG1387)

Pathway or system: Histidine biosynthesis.
